One subsystem of EMBL GEMs Xylophilus ampelinus CCH5 B3, a genome-scale metabolic model of Xylophilus ampelinus CCH5 B3: 24 reactions and 2 genes.
The model file names no subsystems; reactions are grouped by the subsystem or pathway that their identifiers have in BiGG, VMH, KEGG or MetaCyc, so a group may be only a fragment of its pathway.

- (R)-3-Hydroxydecanoyl-[acyl-carrier protein] + Coenzyme A <-> Acyl carrier protein + (R)-Hydroxydecanoyl-CoA in the cytosol. 3 Hydroxyacyl ACPCoA Transacylase, no gene assigned.
- (R)-3-Hydroxydodecanoyl-[acyl-carrier protein] + Coenzyme A <-> Acyl carrier protein + (R)-3-Hydroxydodecanoyl-CoA in the cytosol. 3 Hydroxyacyl ACPCoA Transacylase, no gene assigned.
- (R)-3-Hydroxytetradecanoyl-[acyl-carrier protein] + Coenzyme A <-> Acyl carrier protein + (R)-3-hydroxytetradecanoyl-coa in the cytosol. 3 Hydroxyacyl ACPCoA Transacylase, no gene assigned.
- (R)-3-Hydroxyhexanoyl-[acyl-carrier protein] + Coenzyme A <-> Acyl carrier protein + (R)-Hydroxyhexanoyl-CoA in the cytosol. 3 Hydroxyacyl ACPCoA Transacylase, no gene assigned.
- (R)-3-Hydroxyoctanoyl-[acyl-carrier protein] + Coenzyme A <-> Acyl carrier protein + (R)-Hydroxyoctanoyl-CoA in the cytosol. 3 Hydroxyacyl ACPCoA Transacylase, no gene assigned.
- (R)-Hydroxyoctanoyl-CoA + Medium-chain length Polyhydroxyalkanoate growing. -> Coenzyme A + C8:0-Medium-chain length Polyhydroxyalkanoate. in the cytosol. PHAPC80, encoded by WP_066116088.1.
- Coenzyme A + C8:0-Medium-chain length Polyhydroxyalkanoate. -> (R)-Hydroxyoctanoyl-CoA + Medium-chain length Polyhydroxyalkanoate growing. in the cytosol. DPHAPC80, no gene assigned.
- 3-Oxooctanoyl-CoA + H+ + Nicotinamide adenine dinucleotide phosphate - reduced <-> Nicotinamide adenine dinucleotide phosphate + (R)-Hydroxyoctanoyl-CoA in the cytosol. 3R  3 Hydroxyacyl CoANADP oxidoreductase (EC 1.1.1.36), encoded by WP_066117606.1.
- (R)-Hydroxydecanoyl-CoA + Medium-chain length Polyhydroxyalkanoate growing. -> Coenzyme A + C10:0-Medium-chain length Polyhydroxyalkanoate. in the cytosol. PHAPC100, encoded by WP_066116088.1.
- Coenzyme A + C10:0-Medium-chain length Polyhydroxyalkanoate. -> (R)-Hydroxydecanoyl-CoA + Medium-chain length Polyhydroxyalkanoate growing. in the cytosol. DPHAPC100, no gene assigned.
- 3-Oxodecanoyl-CoA + H+ + Nicotinamide adenine dinucleotide phosphate - reduced <-> Nicotinamide adenine dinucleotide phosphate + (R)-Hydroxydecanoyl-CoA in the cytosol. 3R  3 Hydroxyacyl CoANADP oxidoreductase (EC 1.1.1.36), encoded by WP_066117606.1.
- (R)-3-Hydroxydodecanoyl-CoA + Medium-chain length Polyhydroxyalkanoate growing. -> Coenzyme A + C12:0-Medium-chain length Polyhydroxyalkanoate. in the cytosol. PHAPC120, encoded by WP_066116088.1.
- Coenzyme A + C12:0-Medium-chain length Polyhydroxyalkanoate. -> (R)-3-Hydroxydodecanoyl-CoA + Medium-chain length Polyhydroxyalkanoate growing. in the cytosol. DPHAPC120, no gene assigned.
- 3-Oxododecanoyl-CoA + H+ + Nicotinamide adenine dinucleotide phosphate - reduced <-> Nicotinamide adenine dinucleotide phosphate + (R)-3-Hydroxydodecanoyl-CoA in the cytosol. R  Hydroxyacyl CoANADP oxidoreductase, encoded by WP_066117606.1.
- (R)-Hydroxydodecanoyl-5-en-CoA + Medium-chain length Polyhydroxyalkanoate growing. -> Coenzyme A + C12:1-Medium-chain length Polyhydroxyalkanoate. in the cytosol. PHAPC121, encoded by WP_066116088.1.
- Coenzyme A + C12:1-Medium-chain length Polyhydroxyalkanoate. -> (R)-Hydroxydodecanoyl-5-en-CoA + Medium-chain length Polyhydroxyalkanoate growing. in the cytosol. DPHAPC121, no gene assigned.
- (R)-3-hydroxytetradecanoyl-coa + Medium-chain length Polyhydroxyalkanoate growing. -> Coenzyme A + C14:0-Medium-chain length Polyhydroxyalkanoate. in the cytosol. PHAPC140, encoded by WP_066116088.1.
- Coenzyme A + C14:0-Medium-chain length Polyhydroxyalkanoate. -> (R)-3-hydroxytetradecanoyl-coa + Medium-chain length Polyhydroxyalkanoate growing. in the cytosol. DPHAPC140, no gene assigned.
- 3-Oxotetradecanoyl-CoA + H+ + Nicotinamide adenine dinucleotide phosphate - reduced <-> Nicotinamide adenine dinucleotide phosphate + (R)-3-hydroxytetradecanoyl-coa in the cytosol. 3R  3 Hydroxyacyl CoANADP oxidoreductase (EC 1.1.1.36), encoded by WP_066117606.1.
- (R)-3-hydroxy-cis-myristol-7-eoyl-CoA + Medium-chain length Polyhydroxyalkanoate growing. -> Coenzyme A + C14:1-Medium-chain length Polyhydroxyalkanoate. in the cytosol. PHAPC141, encoded by WP_066116088.1.
- Coenzyme A + C14:1-Medium-chain length Polyhydroxyalkanoate. -> (R)-3-hydroxy-cis-myristol-7-eoyl-CoA + Medium-chain length Polyhydroxyalkanoate growing. in the cytosol. DPHAPC141, no gene assigned.
- (R)-Hydroxyhexanoyl-CoA + Medium-chain length Polyhydroxyalkanoate growing. -> Coenzyme A + C6:0-Medium-chain length Polyhydroxyalkanoate in the cytosol. PHAPC60, encoded by WP_066116088.1.
- Coenzyme A + C6:0-Medium-chain length Polyhydroxyalkanoate -> (R)-Hydroxyhexanoyl-CoA + Medium-chain length Polyhydroxyalkanoate growing. in the cytosol. DPHAPC60, no gene assigned.
- 3-Oxohexanoyl-CoA + H+ + Nicotinamide adenine dinucleotide phosphate - reduced <-> Nicotinamide adenine dinucleotide phosphate + (R)-Hydroxyhexanoyl-CoA in the cytosol. 3R  3 Hydroxyacyl CoANADP oxidoreductase (EC 1.1.1.36), encoded by WP_066117606.1.

Subsystem: PHAs Metabolism